Pathway: Ether lipid metabolism - Cololabis saira (Pacific saury)
KEGG pathway csai00565
Organism: Cololabis saira (Pacific saury) (Eukaryotes > Animals > Fishes > other Teleostei)
Genes are placed on KEGG's reference pathway by orthology. The organism may not use every step.
Class: Metabolism > Lipid metabolism

## Sulfoglycolipids biosynthesis, ceramide/1-alkyl-2-acylglycerol => sulfatide/seminolipid (module M00067, complete in this genome)
(1) N-Acylsphingosine => Galactosylceramide. UDP-alpha-D-galactose + N-Acylsphingosine <=> UDP + Galactosylceramide (R01500, EC 2.4.1.47). Catalysed by ceramide galactosyltransferase: ugt8 (133462816).
(2) Galactosylceramide => Sulfatide. 3'-Phosphoadenylyl sulfate + Galactosylceramide <=> Adenosine 3',5'-bisphosphate + Sulfatide (R04017, EC 2.8.2.11). Catalysed by galactosylceramide sulfotransferase: 133422406, gal3st1a (133451054), gal3st1b (133454652).
(3) New starting compound: 1-Alkyl-2-acylglycerol => Galactosyl-1-alkyl-2-acylglycerol. 1-Alkyl-2-acylglycerol + UDP-alpha-D-galactose <=> Galactosyl-1-alkyl-2-acylglycerol + UDP (R10804, EC 2.4.1.47). Catalysed by ceramide galactosyltransferase: ugt8.
(4) Galactosyl-1-alkyl-2-acylglycerol => Seminolipid. 3'-Phosphoadenylyl sulfate + Galactosyl-1-alkyl-2-acylglycerol <=> Adenosine 3',5'-bisphosphate + Seminolipid (R10805, EC 2.8.2.11). Catalysed by galactosylceramide sulfotransferase: 133422406, gal3st1a, gal3st1b.

## Further reactions
* 1-(1-Alkenyl)-sn-glycero-3-phosphocholine => sn-Glycero-3-phosphocholine. 1-(1-Alkenyl)-sn-glycero-3-phosphocholine + H2O <=> Aldehyde + sn-Glycero-3-phosphocholine (R02745, EC 3.3.2.2). Catalysed by alkenylglycerophosphocholine hydrolase: tmem86b (133422457), tmem86a (133444033).
* sn-Glycero-3-phosphoethanolamine => 1-(1-Alkenyl)-sn-glycero-3-phosphoethanolamine. 1-(1-Alkenyl)-sn-glycero-3-phosphoethanolamine + H2O <=> Aldehyde + sn-Glycero-3-phosphoethanolamine (R03415, EC 3.3.2.2). Catalysed by alkenylglycerophosphocholine hydrolase: tmem86b, tmem86a.
* 1-(1-Alkenyl)-sn-glycero-3-phosphoethanolamine => O-1-Alk-1-enyl-2-acyl-sn-glycero-3-phosphoethanolamine. Acyl-CoA + 1-(1-Alkenyl)-sn-glycero-3-phosphoethanolamine <=> CoA + O-1-Alk-1-enyl-2-acyl-sn-glycero-3-phosphoethanolamine (R04413, EC 2.3.1.121). Catalysed by lysophospholipid acyltransferase: lpcat4 (133420259).
* O-1-Alk-1-enyl-2-acyl-sn-glycero-3-phosphoethanolamine => 1-(1-Alkenyl)-sn-glycero-3-phosphoethanolamine. O-1-Alk-1-enyl-2-acyl-sn-glycero-3-phosphoethanolamine + H2O <=> 1-(1-Alkenyl)-sn-glycero-3-phosphoethanolamine + Carboxylate (R07379, EC 3.1.1.4). Catalysed by secretory phospholipase A2: pla2g10 (133422082), pla2g12a (133440392), proca1 (133442415), pla2g1b (133450909), 133450914, 133451254, 133453754, 133454741, pla2g3 (133455105), pla2g12b (133463746); phospholipase B1, membrane-associated: 133462545, 133464791, si:dkey-177p2.18 (133464862); cytosolic phospholipase A2: pla2g4ab (133458632); calcium-independent phospholipase A2: pla2g6 (133442461); HRAS-like suppressor 3: 133440317, 133442161, 133444524, 133447026, 133451348, 133452671.
* 1-(1-Alkenyl)-sn-glycero-3-phosphoethanolamine => 1-(1-Alkenyl)-sn-glycerol. 1-(1-Alkenyl)-sn-glycero-3-phosphoethanolamine + H2O <=> 1-(1-Alkenyl)-sn-glycerol + Ethanolamine phosphate (R07380, EC 3.1.4.-). Catalysed by ectonucleotide pyrophosphatase/phosphodiesterase family member 6: enpp6 (133447415).
* 1-(1-Alkenyl)-sn-glycero-3-phosphoethanolamine => 1-(1-Alkenyl)-sn-glycero-3-phosphate. 1-(1-Alkenyl)-sn-glycero-3-phosphoethanolamine + H2O <=> 1-(1-Alkenyl)-sn-glycero-3-phosphate + Ethanolamine (R07388, EC 3.1.4.39). Catalysed by lysophospholipase D: gdpd3a (133422315), gdpd1 (133441661).
* O-1-Alk-1-enyl-2-acyl-sn-glycero-3-phosphoethanolamine <=> 1-Alkenyl-2-acylglycerol. O-1-Alk-1-enyl-2-acyl-sn-glycero-3-phosphoethanolamine + CMP <=> 1-Alkenyl-2-acylglycerol + CDP-ethanolamine (R07384, EC 2.7.8.1). Catalysed by ethanolaminephosphotransferase: selenoi (133464555); choline/ethanolamine phosphotransferase: cept1b (133448456).
* O-1-Alk-1-enyl-2-acyl-sn-glycero-3-phosphoethanolamine => 2-Acyl-1-(1-alkenyl)-sn-glycero-3-phosphate. O-1-Alk-1-enyl-2-acyl-sn-glycero-3-phosphoethanolamine + H2O <=> 2-Acyl-1-(1-alkenyl)-sn-glycero-3-phosphate + Ethanolamine (R07385, EC 3.1.4.4). Catalysed by phospholipase D1/2: pld1b (133423458), pld2 (133459677), pld1a (133462804); phospholipase D3/4: pld3 (133441990), pld7 (133447261), 133462276.
* 1-Alkyl-2-acetyl-sn-glycerol => 2-Acetyl-1-alkyl-sn-glycero-3-phosphocholine. CDP-choline + 1-Alkyl-2-acetyl-sn-glycerol <=> CMP + 2-Acetyl-1-alkyl-sn-glycero-3-phosphocholine (R04321, EC 2.7.8.2). Catalysed by diacylglycerol cholinephosphotransferase: chpt1 (133424145); choline/ethanolamine phosphotransferase: cept1b.
* 2-Acetyl-1-alkyl-sn-glycero-3-phosphocholine => 1-Organyl-2-lyso-sn-glycero-3-phosphocholine. 2-Acetyl-1-alkyl-sn-glycero-3-phosphocholine + H2O <=> 1-Organyl-2-lyso-sn-glycero-3-phosphocholine + Acetate (R04452, EC 3.1.1.47). Catalysed by platelet-activating factor acetylhydrolase: pla2g7 (133464884); platelet-activating factor acetylhydrolase IB subunit alpha: 133441723, 133459602; platelet-activating factor acetylhydrolase IB subunit beta/gamma: pafah1b3 (133435992), pafah1b2 (133460306).
* 1-Organyl-2-lyso-sn-glycero-3-phosphocholine => 2-Acetyl-1-alkyl-sn-glycero-3-phosphocholine. Acetyl-CoA + 1-Organyl-2-lyso-sn-glycero-3-phosphocholine <=> CoA + 2-Acetyl-1-alkyl-sn-glycero-3-phosphocholine (R03437, EC 2.3.1.67). Catalysed by lysophosphatidylcholine acyltransferase / lyso-PAF acetyltransferase: 133426903, lpcat1 (133460485), lpcat2 (133464016); lysophospholipid acyltransferase: lpcat4.
* 1-Organyl-2-lyso-sn-glycero-3-phosphocholine => 1-Radyl-2-acyl-sn-glycero-3-phosphocholine. Acyl-CoA + 1-Organyl-2-lyso-sn-glycero-3-phosphocholine <=> CoA + 1-Radyl-2-acyl-sn-glycero-3-phosphocholine (R03438, EC 2.3.1.23). Catalysed by lysophosphatidylcholine acyltransferase / lyso-PAF acetyltransferase: 133426903, lpcat1, lpcat2.
* 1-Radyl-2-acyl-sn-glycero-3-phosphocholine => 1-Organyl-2-lyso-sn-glycero-3-phosphocholine. 1-Radyl-2-acyl-sn-glycero-3-phosphocholine + H2O <=> 1-Organyl-2-lyso-sn-glycero-3-phosphocholine + Carboxylate (R07387, EC 3.1.1.4). Catalysed by secretory phospholipase A2: pla2g10, pla2g12a, proca1, pla2g1b, 133450914, 133451254, 133453754, 133454741, pla2g3, pla2g12b; phospholipase B1, membrane-associated: 133462545, 133464791, si:dkey-177p2.18; cytosolic phospholipase A2: pla2g4ab; calcium-independent phospholipase A2: pla2g6; HRAS-like suppressor 3: 133440317, 133442161, 133444524, 133447026, 133451348, 133452671.
* 2-Acyl-1-alkyl-sn-glycero-3-phosphate => 1-Alkyl-2-acylglycerol. 2-Acyl-1-alkyl-sn-glycero-3-phosphate + H2O <=> 1-Alkyl-2-acylglycerol + Orthophosphate (R04162, EC 3.1.3.4). Catalysed by phospholipid phosphatase: ppap2d (133422025), 133443884, 133450627, 133453069, plpp1a (133454934), plpp3 (133458314), plpp2b (133458364), plpp2a (133462434).
* 1-Alkyl-2-acylglycerol => 1-Alkyl-2-acylglycerophosphoethanolamine. CDP-ethanolamine + 1-Alkyl-2-acylglycerol <=> CMP + 1-Alkyl-2-acylglycerophosphoethanolamine (R06364, EC 2.7.8.1). Catalysed by ethanolaminephosphotransferase: selenoi; choline/ethanolamine phosphotransferase: cept1b.
* 1-Alkyl-2-acylglycerophosphoethanolamine => O-1-Alk-1-enyl-2-acyl-sn-glycero-3-phosphoethanolamine. 1-Alkyl-2-acylglycerophosphoethanolamine + 2 Ferrocytochrome b5 + Oxygen + 2 H+ <=> O-1-Alk-1-enyl-2-acyl-sn-glycero-3-phosphoethanolamine + 2 Ferricytochrome b5 + 2 H2O (R04571, EC 1.14.19.77). Catalysed by plasmanylethanolamine desaturase: peds1b (133456738).
* 1-Alkyl-2-acylglycerol => 1-Radyl-2-acyl-sn-glycero-3-phosphocholine. 1-Alkyl-2-acylglycerol + CDP-choline <=> 1-Radyl-2-acyl-sn-glycero-3-phosphocholine + CMP (R07389, EC 2.7.8.2). Catalysed by diacylglycerol cholinephosphotransferase: chpt1; choline/ethanolamine phosphotransferase: cept1b.
* Acylglycerone phosphate => O-Alkylglycerone phosphate. Acylglycerone phosphate + Long-chain alcohol <=> O-Alkylglycerone phosphate + Long-chain acid anion (R04311, EC 2.5.1.26). Catalysed by alkyldihydroxyacetonephosphate synthase: agps (133445921).

## Modules complete in this genome
* Sulfoglycolipids biosynthesis, ceramide/1-alkyl-2-acylglycerol => sulfatide/seminolipid (M00067)
